Organism: Diaphorobacter ruginosibacter. Proteins placed by automatic annotation (unreviewed entries).

Sub-pathway: L-seryl-tRNA(Sec) from L-serine and tRNA(Sec)
Step 1 of 1: serine--tRNA ligase (EC 6.1.1.11). Genes: serS (H9K76_18275, A0A7G9RLJ0)
  tRNA(Sec) + L-serine + ATP = L-seryl-tRNA(Sec) + AMP + diphosphate + H(+) [RHEA:42580]
  tRNA(Ser) + L-serine + ATP = L-seryl-tRNA(Ser) + AMP + diphosphate + H(+) [RHEA:12292]

Sub-pathway: selenocysteinyl-tRNA(Sec) from L-seryl-tRNA(Sec) (bacterial route)
Step 1 of 1: L-seryl-tRNA(Sec) selenium transferase (EC 2.9.1.1). Genes: selA (H9K76_18365, A0A7G9RLK7)
  L-seryl-tRNA(Sec) + selenophosphate + H(+) = L-selenocysteinyl-tRNA(Sec) + phosphate [RHEA:22728]

Pathway: selenocysteinyl-tRNA(Sec) biosynthesis (aminoacyl-trna biosynthesis) in Diaphorobacter ruginosibacter.
